Sucrose metabolism in Streptococcus chosunensis

Class: Glycan biosynthesis. Proteins placed by automatic annotation (unreviewed entries).

Other members. Genes: D7D54_04915 (A0A3B0BMR9)
